Organism: Homo sapiens
Evidence: text mining, prediction, high-throughput screens or automatic expansion of pathway diagrams; not curated as such by hand

Text-mined or predicted regulation:
- Transcription factors without a cited paper, each regulates transcription of [this gene product]: BRF2 [ReMap, DoRothEA confidence D]; CEBPA, E2F1, EGR1, FOS, FOXA1, MITF, STAT1 [PAZAR, DoRothEA confidence D]; ETS1 [JASPAR, PAZAR, DoRothEA confidence C]; ZNF263 [ENCODE-proximal, PAZAR, DoRothEA confidence D]

Target: TAF13
Identifier: Q15543
Protein name: Transcription initiation factor TFIID subunit 13